L-tryptophan biosynthesis in Palleronia caenipelagi

Class: Amino-acid biosynthesis. Proteins placed by automatic annotation (unreviewed entries).

Sub-pathway: L-tryptophan from chorismate
Step 1 of 5: anthranilate synthase (EC 4.1.3.27). Genes: trpE (FEV53_07200, A0A547Q650)
  chorismate + L-glutamine = anthranilate + pyruvate + L-glutamate + H(+) [RHEA:21732]
Step 2 of 5: anthranilate phosphoribosyltransferase (EC 2.4.2.18). Genes: trpD (FEV53_09285, A0A547Q352)
  N-(5-phospho-beta-D-ribosyl)anthranilate + diphosphate = 5-phospho-alpha-D-ribose 1-diphosphate + anthranilate [RHEA:11768]
Step 3 of 5: phosphoribosylanthranilate isomerase (EC 5.3.1.24). Genes: trpF (FEV53_09610, A0A547Q2T2)
  N-(5-phospho-beta-D-ribosyl)anthranilate = 1-(2-carboxyphenylamino)-1-deoxy-D-ribulose 5-phosphate [RHEA:21540]
Step 4 of 5: indole-3-glycerol-phosphate synthase (EC 4.1.1.48). Genes: trpC (FEV53_02070, A0A547Q9C7)
  1-(2-carboxyphenylamino)-1-deoxy-D-ribulose 5-phosphate + H(+) = (1S,2R)-1-C-(indol-3-yl)glycerol 3-phosphate + CO2 + H2O [RHEA:23476]
Step 5 of 5: tryptophan synthase (EC 4.2.1.20). Genes: trpB (FEV53_09615, A0A547Q2U6), trpA (FEV53_02615, A0A547Q9J4)
  (1S,2R)-1-C-(indol-3-yl)glycerol 3-phosphate + L-serine = D-glyceraldehyde 3-phosphate + L-tryptophan + H2O [RHEA:10532]
